Organism: Nonomuraea wenchangensis. Proteins placed by automatic annotation (unreviewed entries).

Member: purine-nucleoside phosphorylase (EC 2.4.2.1). Genes: SAMN05421811_10913 (A0A1I0KR54)
  a purine D-ribonucleoside + phosphate = a purine nucleobase + alpha-D-ribose 1-phosphate [RHEA:19805]
Member: purine-nucleoside phosphorylase (EC 2.4.2.1). Genes: SAMN05421811_115203 (A0A1I0LDX1)
  a purine 2'-deoxy-D-ribonucleoside + phosphate = a purine nucleobase + 2-deoxy-alpha-D-ribose 1-phosphate [RHEA:36431]

Pathway: purine nucleoside salvage (purine metabolism) in Nonomuraea wenchangensis.
